Malonyl-CoA biosynthesis in Capitella teleta

Class: Lipid metabolism. Proteins placed by automatic annotation (unreviewed entries).

Sub-pathway: malonyl-CoA from acetyl-CoA
Step 1 of 1: biotin carboxylase (EC 6.3.4.14); acetyl-CoA carboxylase (EC 6.4.1.2). Genes: CapteG150877 (R7UHT9)
  N(6)-biotinyl-L-lysyl-[protein] + hydrogencarbonate + ATP = N(6)-carboxybiotinyl-L-lysyl-[protein] + ADP + phosphate + H(+) [RHEA:13501]
  hydrogencarbonate + acetyl-CoA + ATP = malonyl-CoA + ADP + phosphate + H(+) [RHEA:11308]
